One subsystem of EMBL GEMs Microbacterium foliorum DSM 12966, a genome-scale metabolic model of Microbacterium foliorum DSM 12966: 9 reactions and 12 genes.
The model file names no subsystems; reactions are grouped by the subsystem or pathway that their identifiers have in BiGG, VMH, KEGG or MetaCyc, so a group may be only a fragment of its pathway.

- Cys-Gly + H2O -> L-Cysteine + Glycine in the cytosol. Alanyl aminopeptidase (cys-gly) (EC 3.4.13.18), encoded by DXT68_RS08915 or pepN.
- L-Cysteine + H2O -> Hydrogen sulfide + Ammonium + Pyruvate in the cytosol. Cysteine Desulfhydrase (EC 4.4.1.8), encoded by DXT68_RS01430.
- O-Acetyl-L-serine + Hydrogen sulfide -> Acetate + L-Cysteine + H+ in the cytosol. Cysteine synthase (EC 2.5.1.65), encoded by DXT68_RS15090 or DXT68_RS10335 or cysK.
- ATP + GTP + H2O + Sulfate -> Adenosine 5'-phosphosulfate + GDP + Phosphate + Diphosphate in the cytosol. Sulfate adenyltransferase (EC 2.7.7.4), encoded by tuf.
- Adenosine 5'-phosphosulfate + ATP -> ADP + H+ + 3'-Phosphoadenylyl sulfate in the cytosol. Adenylyl-sulfate kinase (EC 2.7.1.25), encoded by DXT68_RS02725.
- 3'-Phosphoadenylyl sulfate + Reduced thioredoxin -> 2 H+ + Adenosine 3',5'-bisphosphate + Sulfite + Oxidized thioredoxin in the cytosol. Phosphoadenylyl-sulfate reductase (thioredoxin) (EC 1.8.4.8), encoded by trxA or DXT68_RS07720.
- H2O + Adenosine 3',5'-bisphosphate -> AMP + Phosphate in the cytosol. 3',5'-bisphosphate nucleotidase (EC 3.1.3.7), no gene assigned.
- Acetyl-CoA + L-Serine <-> O-Acetyl-L-serine + Coenzyme A in the cytosol. Serine O-acetyltransferase (EC 2.3.1.30), encoded by epsC.
- O-Acetyl-L-serine + Thiosulfate -> Acetate + S-Sulfo-L-cysteine in the cytosol. O-acetyl-L-serine sulfhydrylase (EC 2.5.1.47), encoded by DXT68_RS09170.

Subsystem: Cysteine Metabolism